Organism: Trifolium pratense
Source: PlantRegMap
Method: promoter motif matches that lie in conserved elements or pass the FunTFBS conservation filter

Targets with a functional binding site (FunTFBS) (15):
Tp57577_TGAC_v2_gene3137, Tp57577_TGAC_v2_gene24463, Tp57577_TGAC_v2_gene35351, Tp57577_TGAC_v2_gene13057, Tp57577_TGAC_v2_gene8381, Tp57577_TGAC_v2_gene13720, Tp57577_TGAC_v2_gene3549, Tp57577_TGAC_v2_gene31673, Tp57577_TGAC_v2_gene22093, Tp57577_TGAC_v2_gene3555, Tp57577_TGAC_v2_gene8163, Tp57577_TGAC_v2_gene39710, Tp57577_TGAC_v2_gene11328, Tp57577_TGAC_v2_gene20208, Tp57577_TGAC_v2_gene28513

Targets with a motif in a conserved element (40):
Tp57577_TGAC_v2_gene28708 Tp57577_TGAC_v2_gene19463 Tp57577_TGAC_v2_gene13810 Tp57577_TGAC_v2_gene39186 Tp57577_TGAC_v2_gene18566 Tp57577_TGAC_v2_gene28288 Tp57577_TGAC_v2_gene35911 Tp57577_TGAC_v2_gene12984 Tp57577_TGAC_v2_gene2526 Tp57577_TGAC_v2_gene16533 Tp57577_TGAC_v2_gene22345 Tp57577_TGAC_v2_gene38943 Tp57577_TGAC_v2_gene32212 Tp57577_TGAC_v2_gene6394 Tp57577_TGAC_v2_gene26770 Tp57577_TGAC_v2_gene37305 Tp57577_TGAC_v2_gene39019 Tp57577_TGAC_v2_gene9226 Tp57577_TGAC_v2_gene39018 Tp57577_TGAC_v2_gene2628 Tp57577_TGAC_v2_gene6070 Tp57577_TGAC_v2_gene8803 Tp57577_TGAC_v2_gene36783 Tp57577_TGAC_v2_gene25941 Tp57577_TGAC_v2_gene8824
Tp57577_TGAC_v2_gene13455 Tp57577_TGAC_v2_gene2195 Tp57577_TGAC_v2_gene12914 Tp57577_TGAC_v2_gene38930 Tp57577_TGAC_v2_gene11599 Tp57577_TGAC_v2_gene5218 Tp57577_TGAC_v2_gene16006 Tp57577_TGAC_v2_gene16259 Tp57577_TGAC_v2_gene1339 Tp57577_TGAC_v2_gene5540 Tp57577_TGAC_v2_gene19547 Tp57577_TGAC_v2_gene24388 Tp57577_TGAC_v2_gene15277 Tp57577_TGAC_v2_gene18843 Tp57577_TGAC_v2_gene34112

Regulon: Tp57577_TGAC_v2_gene22218 targets
